EMBL GEMs Rubellimicrobium mesophilum DSM 19309: Polyprenyl Metabolism
Organism: Rubellimicrobium mesophilum DSM 19309
5 reactions and 2 genes.
The model file names no subsystems; reactions are grouped by the subsystem or pathway that their identifiers have in BiGG, VMH, KEGG or MetaCyc, so a group may be only a fragment of its pathway.

reaction | equation | compartment | EC | gene rule | PMID
DCPDPS | Farnesyl diphosphate + 7 Isopentenyl diphosphate -> 7 Diphosphate + (E,E,E,E,E,E,E,Z,Z) Decaprenyl diphosphate | cytosol | - | - | -
UDPDPS2 | Isopentenyl diphosphate + (E,E,E,E,E,E,E,Z,Z) Decaprenyl diphosphate -> Diphosphate + Undecaprenyl diphosphate | cytosol | - | WP_051521125.1 | -
DPPS: Decaprenyl synthase | Farnesyl diphosphate + 7 Isopentenyl diphosphate -> 7 Diphosphate + All trans Decaprenyl diphosphate | cytosol | 2.5.1.91 | WP_051521125.1 | -
UDPDPS: Undecaprenyl-diphosphate synthase | Isopentenyl diphosphate + All trans Decaprenyl diphosphate -> Diphosphate + Undecaprenyl diphosphate | cytosol | - | WP_051521125.1 | -
MECDPDH: 2C-methyl-D-erythritol 2,4 cyclodiphosphate dehydratase | 2-C-methyl-D-erythritol 2,4-cyclodiphosphate + H+ -> 1-hydroxy-2-methyl-2-(E)-butenyl 4-diphosphate + H2O | cytosol | - | WP_037277522.1 | -

Genes: WP_051521125.1, WP_037277522.1